HSD17B14
Organism: Homo sapiens
Evidence: text mining, prediction, high-throughput screens or automatic expansion of pathway diagrams; not curated as such by hand
Identifier: Q9BPX1
Protein name: L-fucose dehydrogenase

Text-mined or predicted regulation:
1. Transcription factors without a cited paper, each regulates transcription of HSD17B14: CEBPA, CTCF, EGR1, ESR1, ETS1, FOS, FOXA1, GATA3, MITF, STAT1, TFAP2C [PAZAR, DoRothEA confidence D]; EP300 [ENCODE-distal]; RAD21 [ENCODE-proximal]; SP4 [ReMap, DoRothEA confidence D]; USF2 [ARACNe-GTEx, ReMap, DoRothEA confidence C]